MapMan bin: Chromatin organisation > post-translational histone modification > histone acetylation > NuA4 histone acetyltransferase complex > TINTIN module > component EAF7
Species: Oryza sativa Japonica Group
Database: MapMan bin assignment (MapMan store resource 541)
Identifier: 12.3.2.1.3.1
Parent bin: Chromatin organisation > post-translational histone modification > histone acetylation > NuA4 histone acetyltransferase complex > TINTIN module

Genes assigned to this bin (1):
- LOC4339296 (uncharacterized LOC4339296)
